Purine and Pyrimidine Biosynthesis in Halomonas shengliensis CGMCC 1 6444
Subsystem of EMBL GEMs Halomonas shengliensis CGMCC 1 6444, a genome-scale metabolic model of Halomonas shengliensis CGMCC 1 6444. It holds 21 reactions and 21 genes.
The model file names no subsystems; reactions are grouped by the subsystem or pathway that their identifiers have in BiGG, VMH, KEGG or MetaCyc, so a group may be only a fragment of its pathway.

reaction | equation | compartment | EC | gene rule | PMID
ADSS: Adenylosuccinate synthase | L-Aspartate + GTP + IMP -> N6-(1,2-Dicarboxyethyl)-AMP + GDP + 2 H+ + Phosphate | cytosol | 6.3.4.4 | WP_089678112.1 | -
ADSL1r: Adenylsuccinate lyase | N6-(1,2-Dicarboxyethyl)-AMP <-> AMP + Fumarate | cytosol | 4.3.2.2 | WP_089679942.1 | -
ADSL2r: Adenylosuccinate lyase | (S)-2-[5-Amino-1-(5-phospho-D-ribosyl)imidazole-4-carboxamido]succinate <-> 5-Amino-1-(5-Phospho-D-ribosyl)imidazole-4-carboxamide + Fumarate | cytosol | 4.3.2.2 | WP_089679942.1 | -
AICART: Phosphoribosylaminoimidazolecarboxamide formyltransferase | 10-Formyltetrahydrofolate + 5-Amino-1-(5-Phospho-D-ribosyl)imidazole-4-carboxamide <-> 5-Formamido-1-(5-phospho-D-ribosyl)imidazole-4-carboxamide + 5,6,7,8-Tetrahydrofolate | cytosol | 2.1.2.3 | WP_089678560.1 | -
IMPC: IMP cyclohydrolase | H2O + IMP <-> 5-Formamido-1-(5-phospho-D-ribosyl)imidazole-4-carboxamide | cytosol | 3.5.4.10 | WP_089678560.1 | -
GARFT: Phosphoribosylglycinamide formyltransferase | 10-Formyltetrahydrofolate + N1-(5-Phospho-D-ribosyl)glycinamide <-> N2-Formyl-N1-(5-phospho-D-ribosyl)glycinamide + H+ + 5,6,7,8-Tetrahydrofolate | cytosol | 2.1.2.2 | WP_089680461.1 | -
PRFGS: Phosphoribosylformylglycinamidine synthase | ATP + N2-Formyl-N1-(5-phospho-D-ribosyl)glycinamide + L-Glutamine + H2O -> ADP + 2-(Formamido)-N1-(5-phospho-D-ribosyl)acetamidine + L-Glutamate + H+ + Phosphate | cytosol | 6.3.5.3 | WP_089680653.1 | -
PRAIS: Phosphoribosylaminoimidazole synthase | ATP + 2-(Formamido)-N1-(5-phospho-D-ribosyl)acetamidine -> ADP + 5-amino-1-(5-phospho-D-ribosyl)imidazole + 2 H+ + Phosphate | cytosol | 6.3.3.1 | WP_089680463.1 | -
ASPCT: Aspartate carbamoyltransferase | L-Aspartate + Carbamoyl phosphate -> N-Carbamoyl-L-aspartate + H+ + Phosphate | cytosol | 2.1.3.2 | WP_089677285.1 | -
DHORTS: Dihydroorotase | (S)-Dihydroorotate + H2O <-> N-Carbamoyl-L-aspartate + H+ | cytosol | 3.5.2.3 | WP_089677622.1 | -
CTPS2: CTP synthase (glutamine) | ATP + L-Glutamine + H2O + UTP -> ADP + CTP + L-Glutamate + 2 H+ + Phosphate | cytosol | 6.3.4.2 | WP_089676958.1 | -
DHORDi: Dihydoorotic acid dehydrogenase  irreversible | (S)-Dihydroorotate + O2 -> Hydrogen peroxide + Orotate | cytosol | 1.3.99.11 | WP_089679864.1 | -
ORPT: Orotate phosphoribosyltransferase | Orotidine 5'-phosphate + Diphosphate <-> Orotate + 5-Phospho-alpha-D-ribose 1-diphosphate | cytosol | 2.4.2.10 | WP_089678982.1 | -
GLUPRT: Glutamine phosphoribosyldiphosphate amidotransferase | L-Glutamine + H2O + 5-Phospho-alpha-D-ribose 1-diphosphate -> L-Glutamate + Diphosphate + 5-Phospho-beta-D-ribosylamine | cytosol | 2.4.2.14 | WP_089678678.1 | -
PRAGSr: Phosphoribosylglycinamide synthase | ATP + Glycine + 5-Phospho-beta-D-ribosylamine <-> ADP + N1-(5-Phospho-D-ribosyl)glycinamide + H+ + Phosphate | cytosol | 6.3.4.13 | WP_089677756.1 | -
GART: GAR transformylase-T | ATP + Formate + N1-(5-Phospho-D-ribosyl)glycinamide -> ADP + N2-Formyl-N1-(5-phospho-D-ribosyl)glycinamide + H+ + Phosphate | cytosol | 2.1.2.- | - | -
IMPD: IMP dehydrogenase | H2O + IMP + Nicotinamide adenine dinucleotide -> H+ + Nicotinamide adenine dinucleotide - reduced + Xanthosine 5'-phosphate | cytosol | 1.1.1.205 | WP_031218839.1 or WP_089676685.1 or WP_089679795.1 | -
GMPS: GMP synthase | ATP + Ammonium + Xanthosine 5'-phosphate -> AMP + GMP + 2 H+ + Diphosphate | cytosol | 6.3.5.2 | WP_023004362.1 | -
GMPS2: GMP synthase | ATP + L-Glutamine + H2O + Xanthosine 5'-phosphate -> AMP + L-Glutamate + GMP + 2 H+ + Diphosphate | cytosol | 6.3.5.2 | WP_023004362.1 or WP_089676591.1 or WP_089676918.1 | -
OMPDC: Orotidine-5'-phosphate decarboxylase | H+ + Orotidine 5'-phosphate -> CO2 + UMP | cytosol | 4.1.1.23 | WP_089680270.1 | -
PRASCSi: Phosphoribosylaminoimidazolesuccinocarboxamide synthase | 5-amino-1-(5-phospho-D-ribosyl)imidazole-4-carboxylate + L-Aspartate + ATP -> (S)-2-[5-Amino-1-(5-phospho-D-ribosyl)imidazole-4-carboxamido]succinate + ADP + H+ + Phosphate | cytosol | 6.3.2.6 | WP_089680629.1 | -